Purine salvage in Ignisphaera aggregans DSM 17230

Genome GCA_000145985.1 (Crenarchaeota); 2 of 5 orthologous groups present.

- Apt, Adenine/guanine phosphoribosyltransferases (COG0503; EC 2.4.2.7): Igag_0463 (ADM27301.1, 242 aa), Igag_1841 (ADM28638.1, 236 aa)
  AMP + diphosphate = 5-phospho-alpha-D-ribose 1-diphosphate + adenine
- Hpt1, Hypoxanthine phosphoribosyltransferase (COG2236; EC  2.4.2.8;EC 2.4.2.22): Igag_0137 (ADM26988.1, 226 aa), Igag_0217 (ADM27066.1, 194 aa), Igag_1057 (ADM27871.1, 254 aa)
  IMP + diphosphate = hypoxanthine + 5-phospho-alpha-D-ribose 1-diphosphate; XMP + diphosphate = xanthine + 5-phospho-alpha-D-ribose 1-diphosphate
Not found in this genome: DeoD (COG0813), XapA (COG0005), HptA (COG0634)
